# Pbr005982.2 targets

Organism: Pyrus bretschneideri
Source: PlantRegMap
Method: promoter scan with the factor's binding motif, no further support

Genes with the motif in their promoter (478):
Pbr033378.1, Pbr034425.1, Pbr020602.1, Pbr021315.1, Pbr032977.1, Pbr017169.1, Pbr022100.1, Pbr042830.1, Pbr037741.1, Pbr005879.1, Pbr042387.1, Pbr019108.1, Pbr000079.1, Pbr025526.1, Pbr037374.1, Pbr035060.1, Pbr020239.1, Pbr032002.1, Pbr039475.1, Pbr036254.1, Pbr022832.1, Pbr037756.1, Pbr035570.1, Pbr017516.1, Pbr029922.1,
Pbr028924.1, Pbr017527.1, Pbr011925.1, Pbr030243.1, Pbr028277.1, Pbr008422.1, Pbr042602.1, Pbr010956.1, Pbr005820.1, Pbr042825.1, Pbr007559.1, Pbr001332.1, Pbr007342.1, Pbr039622.1, Pbr038352.1, Pbr038447.1, Pbr007063.1, Pbr015827.1, Pbr017634.1, Pbr003857.1, Pbr025448.2, Pbr024178.1, Pbr000988.3, Pbr038596.1, Pbr016052.2,
Pbr010680.1, Pbr042136.1, Pbr003877.1, Pbr014145.1, Pbr020059.1, Pbr027339.1, Pbr021468.1, Pbr032575.1, Pbr011761.1, Pbr026705.1, Pbr022685.1, Pbr013962.1, Pbr005752.2, Pbr015142.1, Pbr016639.1, Pbr040282.1, Pbr003809.1, Pbr003673.1, Pbr039972.1, Pbr012203.1, Pbr042816.1, Pbr040063.1, Pbr002628.2, Pbr002540.1, Pbr001560.1,
Pbr022981.1, Pbr040747.1, Pbr006273.1, Pbr028560.1, Pbr028414.1, Pbr016918.1, Pbr012710.1, Pbr003172.1, Pbr036930.1, Pbr007130.1, Pbr030343.1, Pbr003670.1, Pbr022318.1, Pbr018188.1, Pbr015767.1, Pbr013662.1, Pbr003977.1, Pbr023208.1, Pbr015696.1, Pbr005574.1, Pbr041689.1, Pbr016108.1, Pbr036582.1, Pbr028836.1, Pbr005479.1,
Pbr025678.1, Pbr039502.1, Pbr005562.1, Pbr021754.1, Pbr030178.1, Pbr007023.1, Pbr036256.1, Pbr041418.1, Pbr009169.1, Pbr030198.1, Pbr009267.1, Pbr022120.1, Pbr042881.1, Pbr011398.1, Pbr032909.1, Pbr002182.1, Pbr040561.1, Pbr026690.1, Pbr035119.1, Pbr014411.1, Pbr021119.2, Pbr014297.1, Pbr008256.1, Pbr019713.1, Pbr004923.1,
Pbr038249.1, Pbr009858.1, Pbr015819.1, Pbr002484.1, Pbr029778.1, Pbr011138.1, Pbr000421.1, Pbr020863.1, Pbr040758.1, Pbr023911.1, Pbr013484.1, Pbr029505.1, Pbr016656.1, Pbr021398.1, Pbr022000.1, Pbr012683.1, Pbr027994.1, Pbr037744.1, Pbr019705.1, Pbr001867.1, Pbr006561.1, Pbr000167.1, Pbr039711.1, Pbr037441.1, Pbr000837.1,
Pbr004277.1, Pbr009370.1, Pbr011551.1, Pbr025142.1, Pbr026823.1, Pbr003690.1, Pbr040273.1, Pbr001079.1, Pbr031601.1, Pbr004262.1, Pbr002680.1, Pbr005412.1, Pbr035600.1, Pbr014125.1, Pbr023324.1, Pbr012624.1, Pbr006266.1, Pbr035592.1, Pbr000140.1, Pbr016430.1, Pbr030028.1, Pbr015980.2, Pbr031322.1, Pbr004984.1, Pbr032139.1,
Pbr042700.1, Pbr035338.1, Pbr035947.1, Pbr033446.1, Pbr026939.1, Pbr037806.2, Pbr029858.1, Pbr021443.1, Pbr013719.1, Pbr011958.2, Pbr035057.1, Pbr034027.1, Pbr026290.2, Pbr013221.1, Pbr029757.1, Pbr010870.1, Pbr007129.1, Pbr014500.1, Pbr039787.1, Pbr021101.1, Pbr014984.3, Pbr001072.1, Pbr021045.1, Pbr011055.1, Pbr012494.1,
Pbr010873.1, Pbr024781.1, Pbr021682.1, Pbr028469.1, Pbr007317.1, Pbr016627.1, Pbr027511.1, Pbr009431.1, Pbr026455.1, Pbr006726.1, Pbr029884.1, Pbr036149.1, Pbr012265.1, Pbr032705.1, Pbr024150.1, Pbr028007.1, Pbr036130.1, Pbr018826.1, Pbr041819.1, Pbr011743.1, Pbr008764.1, Pbr026071.1, Pbr028483.1, Pbr003929.1, Pbr017196.1,
Pbr034818.1, Pbr008288.1, Pbr036464.1, Pbr031054.2, Pbr002391.1, Pbr023296.1, Pbr026864.1, Pbr020364.1, Pbr013523.1, Pbr026320.1, Pbr001930.1, Pbr008345.1, Pbr042289.1, Pbr004467.1, Pbr014071.1, Pbr012988.1, Pbr026719.1, Pbr018757.1, Pbr039616.1, Pbr018923.1, Pbr025851.1, Pbr016579.1, Pbr007557.1, Pbr025730.1, Pbr003759.1,
Pbr041479.1, Pbr028795.1, Pbr024063.1, Pbr028994.1, Pbr003341.1, Pbr027539.1, Pbr005205.2, Pbr042723.1, Pbr020093.1, Pbr032734.1, Pbr031771.1, Pbr012630.1, Pbr009051.1, Pbr037318.1, Pbr030752.1, Pbr037530.1, Pbr000039.1, Pbr008489.1, Pbr012832.1, Pbr033994.1, Pbr041748.1, Pbr016638.1, Pbr020293.1, Pbr026983.1, Pbr013713.1,
Pbr000505.2, Pbr029633.1, Pbr018494.1, Pbr028503.1, Pbr025136.1, Pbr038938.1, Pbr023463.1, Pbr037771.1, Pbr001097.1, Pbr006471.1, Pbr026584.1, Pbr015740.1, Pbr003697.1, Pbr040411.1, Pbr026359.1, Pbr021340.1, Pbr013744.2, Pbr040076.1, Pbr006946.1, Pbr022886.1, Pbr006172.1, Pbr018190.1, Pbr041743.1, Pbr009843.1, Pbr000712.1,
Pbr014097.1, Pbr018642.1, Pbr042753.1, Pbr014353.1, Pbr003452.1, Pbr025468.1, Pbr007878.1, Pbr011363.1, Pbr020476.1, Pbr014820.1, Pbr020608.1, Pbr016169.1, Pbr010313.1, Pbr002792.1, Pbr014922.1, Pbr037988.1, Pbr040621.1, Pbr026273.1, Pbr001329.2, Pbr011195.1, Pbr013028.1, Pbr023093.2, Pbr013844.1, Pbr015993.1, Pbr026741.1,
Pbr007777.1, Pbr037058.1, Pbr016358.2, Pbr011668.1, Pbr025141.1, Pbr034912.1, Pbr038981.1, Pbr042896.1, Pbr004436.1, Pbr003245.1, Pbr013680.1, Pbr033046.1, Pbr010920.2, Pbr023379.1, Pbr041275.2, Pbr039507.1, Pbr003317.1, Pbr027907.1, Pbr004890.1, Pbr040804.1, Pbr018533.1, Pbr000857.1, Pbr019082.1, Pbr017200.2, Pbr026703.1,
Pbr042315.1, Pbr038346.1, Pbr014371.1, Pbr034738.1, Pbr021668.1, Pbr005853.1, Pbr002629.1, Pbr017531.1, Pbr016827.1, Pbr007839.1, Pbr011896.1, Pbr015262.1, Pbr036085.1, Pbr003852.1, Pbr013170.2, Pbr001444.1, Pbr009463.1, Pbr011434.1, Pbr005789.1, Pbr015953.1, Pbr036194.1, Pbr042891.1, Pbr022296.1, Pbr004945.1, Pbr032892.1,
Pbr023917.1, Pbr017366.1, Pbr017001.1, Pbr038103.1, Pbr030786.1, Pbr034020.1, Pbr022627.1, Pbr010237.1, Pbr002651.1, Pbr023506.1, Pbr029926.1, Pbr014378.1, Pbr007692.1, Pbr007900.1, Pbr036836.1, Pbr010713.1, Pbr002046.1, Pbr040449.1, Pbr014135.1, Pbr042282.1, Pbr035949.1, Pbr006855.1, Pbr000560.1, Pbr037789.1, Pbr034792.1,
Pbr021442.1, Pbr036762.1, Pbr000683.1, Pbr006796.1, Pbr010854.1, Pbr007583.1, Pbr027655.1, Pbr012819.1, Pbr031085.1, Pbr007147.1, Pbr013828.1, Pbr003270.1, Pbr042793.1, Pbr009543.1, Pbr026287.1, Pbr023935.1, Pbr013735.1, Pbr039626.1, Pbr029542.1, Pbr023534.1, Pbr004924.1, Pbr021081.1, Pbr000078.1, Pbr019171.1, Pbr006654.1,
Pbr030279.1, Pbr035261.1, Pbr015499.1, Pbr017994.1, Pbr006665.1, Pbr004075.1, Pbr036272.1, Pbr003878.1, Pbr012238.1, Pbr018335.1, Pbr009492.1, Pbr038589.1, Pbr002029.1, Pbr042810.1, Pbr022937.1, Pbr035360.1, Pbr037956.1, Pbr017009.1, Pbr011255.1, Pbr011563.1, Pbr016597.1, Pbr016120.1, Pbr042326.1, Pbr013953.1, Pbr005419.1,
Pbr014499.1, Pbr024784.1, Pbr035183.1, Pbr027777.2, Pbr015581.1, Pbr008275.1, Pbr003676.1, Pbr034256.1, Pbr026230.2, Pbr011330.1, Pbr020848.1, Pbr026835.1, Pbr004130.1, Pbr019941.1, Pbr004814.1, Pbr016897.1, Pbr028213.1, Pbr008929.1, Pbr002423.1, Pbr014743.1, Pbr013445.1, Pbr006776.1, Pbr004734.1, Pbr016491.1, Pbr023628.1,
Pbr007700.2, Pbr018114.1, Pbr015303.1
